Organism: Consotaella salsifontis. Proteins placed by automatic annotation (unreviewed entries).

Sub-pathway: L-lactaldehyde and glycerone phosphate from L-fucose
Step 1 of 3: L-fucose isomerase (EC 5.3.1.25). Genes: fucI (SAMN05428963_11852, A0A1T4T3K6)
  L-fucose = L-fuculose [RHEA:17233]

Pathway: L-fucose degradation (carbohydrate degradation) in Consotaella salsifontis.
